Organism: Zea mays Ky21
Source: MaizeGDB_E2P2_Ky21 E2P2 pathway table (computationally predicted pathway/genome database)

Reactions in order:
1. chlorophyll a + H2O => H+ + chlorophyllide a + phytol (EC 3.1.1.14)
   enzyme: chlorophyllase, encoded by Zm00031ab040790, Zm00031ab049790, Zm00031ab319800
2. chlorophyllide a + 2 H+ => pheophorbide a + Mg2+ (EC 4.99.1.10)
   no enzyme is linked to this step in the database
3. pheophorbide a + dioxygen + 2 reduced ferredoxin [iron-sulfur] cluster + 2 H+ => epoxypheophorbide a + H2O + 2 oxidized ferredoxin [iron-sulfur] cluster
   no enzyme is linked to this step in the database
4. epoxypheophorbide a + H2O => red chlorophyll catabolite (spontaneous)
5. red chlorophyll catabolite + 2 reduced ferredoxin [iron-sulfur] cluster + 2 H+ => primary fluorescent chlorophyll catabolite + 2 oxidized ferredoxin [iron-sulfur] cluster (EC 1.3.7.12)
   enzyme: red chlorophyll catabolite reductase, encoded by Zm00031ab029050
6. pheophorbide a + H2O + H+ => pyropheophorbide a + methanol + CO2 (EC 3.1.1.82)
   enzyme: pheophorbidase, encoded by Zm00031ab180610
   follows step 2

Genes (5): Zm00031ab040790, Zm00031ab049790, Zm00031ab319800, Zm00031ab029050, Zm00031ab180610

The pathway described above is: chlorophyll a degradation I

Identifier: PWY-5098
Pathway class: Chlorophyll a Degradation
Evidence in the reference record: computational

Summary (from the reference record of this pathway):
General Information: Chlorophyll degradation, corresponding to the loss of green color, is an integral part of leaf senescence and fruit ripening [PMID 16113212, 15012204, 10767575, 12675736]. Chlorophyll degradation occurs in plastids and is divided into early steps which are common to all plants and lead to the production of a colourless, blue-fluorescing intermediate (primary fluorescent chlorophyll catabolite or pFCC) via the formation of a red chlorophyll catabolite (RCC). The final steps of chlorophyll catabolism are species-specific and involve a diversity of modifications of pFCC before the catabolites are finally stored in the vacuole in the form of NCCs [PMID 15012204, 16448336]. NCCs share a common tetrapyrrolic skeleton with an oxygenolytically opened porphyrin macrocycle, with peripheral, species-specific modification at several side chains within different NCCs. The final conversion of modified FCCs to NCCs is a non-enzymatic reaction catalyzed by the acidic vacuolar pH. Enzymatic steps: One of the first step of chlorophyll degradation is dephytylation, or removal of the phytol moiety of the compound. A substantial portion of this phytol remains esterified with fatty acids and with acetic acid, whilst the rest is photooxidatively converted into various isoprenoid compounds. This step is catalyzed by chlorophyllases which have been described in several plants species (for review see [PMID 16448336]) and acts primarily on chlorophyll a. The second enzyme of the pathway, Mg dechelatase, remains elusive. This enzyme catalyzes the release of Mg2+ from chlorophyllide a in exchange from two protons to form pheophorbide a. Since the purification of the protein has been unsuccessful and has led to the detection of a low-molecular-weight compound rather than a protein, the removal of Mg2+ from chlorophyllide a has been postulated to be performed by a 'Mg-dechelating substance', or MCS. It is uncertain whether MCS represents an active cofactor of Mg-dechelatase. The structure of either Mg-dechelatase or MCS remains to be determined [PMID 16448336]. The next two steps are decisive in the loss of green colour. The ring-opening of, and production of the first identifiable colourless product pFCC from pheophorbide a requires two proteins from gerontoplasts membranes and stroma. Opening of the ring through oxygenolysis of pheophorbide a is catalyzed by the membrane-localized, nonheme iron-containing monooxygenase, pheophorbide a oxygenase (PaO) which yields red bilin RCC. This compound is channeled to RCCR which further reduces it to form pFCC. Both enzymes use reduced ferredoxin as immediate electron donor[PMID 15012204].
